Mycobactin biosynthesis in Streptomyces fungicidicus

Class: Siderophore biosynthesis. Proteins placed by automatic annotation (unreviewed entries).

Other members. Genes: CNQ36_12665 (A0A494URM5), CNQ36_16745 (A0A494V3S8), CNQ36_28950 (A0A494V889)
